Pathway: Various types of N-glycan biosynthesis - Patella vulgata (common limpet)
KEGG pathway pvul00513
Organism: Patella vulgata (common limpet) (Eukaryotes > Animals > other Protostomes > Mollusks)
Genes are placed on KEGG's reference pathway by orthology. The organism may not use every step.
Only part of this genome's gene assignments is listed here.
Class: Metabolism > Glycan biosynthesis and metabolism

## Reactions
- (Glc)3 (GlcNAc)2 (Man)9 (PP-Dol)1 + Protein asparagine => Dolichyl diphosphate + (Glc)3 (GlcNAc)2 (Man)9 (Asn)1. Protein asparagine + G00008 <=> Dolichyl diphosphate + G00009 (R05976, EC 2.4.99.18). Catalysed by dolichyl-diphosphooligosaccharide---protein glycosyltransferase: 126815481; dolichyl-diphosphooligosaccharide---protein glycosyltransferase subunit 1 (ribophorin I): 126827370; dolichyl-diphosphooligosaccharide---protein glycosyltransferase subunit 2 (ribophorin II): 126810863; dolichyl-diphosphooligosaccharide---protein glycosyltransferase subunit DDOST/WBP1: 126827737; dolichyl-diphosphooligosaccharide---protein glycosyltransferase subunit MAGT1/TUSC3: 126830515.
- (GlcNAc)2 (Man)9 (Asn)1 => (GlcNAc)2 (Man)8 (Asn)1. H2O + G00011 <=> D-Mannose + G10694 (R06722, EC 3.2.1.209). Catalysed by endoplasmic reticulum Man9GlcNAc2 1,2-alpha-mannosidase: 126808531.
- (GlcNAc)2 (Man)8 (Asn)1 => (GlcNAc)2 (Man)5 (Asn)1. G10694 + 3 H2O <=> G00012 + 3 D-Mannose (R12479, EC 3.2.1.113). Catalysed by mannosyl-oligosaccharide alpha-1,2-mannosidase: 126810410.
- (GlcNAc)2 (Man)5 (Asn)1 => (GlcNAc)3 (Man)5 (Asn)1. UDP-N-acetyl-D-glucosamine + G00012 <=> UDP + G00013 (R05983, EC 2.4.1.101). Catalysed by alpha-1,3-mannosyl-glycoprotein beta-1,2-N-acetylglucosaminyltransferase: 126816355.
- Core fucose => (Gal)2 (GlcNAc)4 (LFuc)1 (Man)3 (Asn)1. 2 UDP-D-galactose + Core fucose <=> 2 UDP + G00017 (R05989, EC 2.4.1.38). Catalysed by beta-1,4-galactosyltransferase 1: 126811034, 126811036; beta-1,4-galactosyltransferase 2: 126810746; beta-1,4-galactosyltransferase 3: 126831589.
- (GlcNAc)4 (Man)3 (Xyl)1 (Asn)1 => (GlcNAc)4 (LFuc)1 (Man)3 (Xyl)1 (Asn)1. GDP-L-fucose + G00179 <=> GDP + G13056 (R09318, EC 2.4.1.214). Catalysed by glycoprotein 3-alpha-L-fucosyltransferase: 126819755, 126823520.
- (Gal)1 (GlcNAc)3 (LFuc)1 (Man)3 (Asn)1 => (Gal)1 (GlcNAc)2 (LFuc)1 (Man)3 (Asn)1. G13057 + H2O <=> N-Acetyl-D-glucosamine + G13058 (R09323, EC 3.2.1.52). Catalysed by hexosaminidase: 126816152.
- (Gal)1 (GlcNAc)2 (LFuc)1 (Man)3 (Asn)1 => (Gal)1 (GlcNAc)2 (LFuc)2 (Man)3 (Asn)1. GDP-L-fucose + G13058 <=> GDP + G13059 (R09324, EC 2.4.1.-). Catalysed by alpha-1,3-fucosyltransferase: 126827627.
- (GlcNAc)3 (LFuc)1 (Man)3 (Asn)1 => (GlcNAc)3 (LFuc)2 (Man)3. GDP-L-fucose + G10770 <=> GDP + G05477 (R11318, EC 2.4.1.214). Catalysed by glycoprotein 3-alpha-L-fucosyltransferase: 126819755, 126823520.
- UDP-N-acetyl-D-glucosamine + N-Acetyl-D-glucosaminyldiphosphodolichol <=> UDP + N,N'-Chitobiosyldiphosphodolichol (R05970, EC 2.4.1.141). Catalysed by beta-1,4-N-acetylglucosaminyltransferase: 126816030; beta-1,4-N-acetylglucosaminyltransferase: 126817703.
- GDP-D-mannose + N,N'-Chitobiosyldiphosphodolichol <=> GDP + G00003 (R05972, EC 2.4.1.142). Catalysed by beta-1,4-mannosyltransferase: 126812448.
- GDP-D-mannose + G00003 <=> GDP + G00004 (R05973, EC 2.4.1.132). Catalysed by alpha-1,3/alpha-1,6-mannosyltransferase: 126817836.
- UDP-N-acetyl-D-glucosamine + G00015 <=> UDP + G00020 (R05987, EC 2.4.1.145). Catalysed by alpha-1,3-mannosylglycoprotein beta-1,4-N-acetylglucosaminyltransferase A/B: 126829275.
- G00005 + GDP-D-mannose <=> G10526 + GDP (R06127, EC 2.4.1.131). Catalysed by alpha-1,2-mannosyltransferase: 126830850.
- G10526 + GDP-D-mannose <=> G00006 + GDP (R06128, EC 2.4.1.131). Catalysed by alpha-1,2-mannosyltransferase: 126830850.
- GDP-D-mannose + G00004 <=> GDP + G00005 (R06238, EC 2.4.1.257). Catalysed by alpha-1,3/alpha-1,6-mannosyltransferase: 126817836.
- Dolichyl phosphate D-mannose + G00006 <=> Dolichyl phosphate + G10595 (R06258, EC 2.4.1.258). Catalysed by alpha-1,3-mannosyltransferase: 126826692.
- Dolichyl phosphate D-mannose + G10596 <=> Dolichyl phosphate + G10597 (R06260, EC 2.4.1.260). Catalysed by alpha-1,6-mannosyltransferase: 126826883.
- Dolichyl phosphate D-mannose + G10597 <=> Dolichyl phosphate + G00007 (R06261, EC 2.4.1.261). Catalysed by alpha-1,2-mannosyltransferase: 126808894.

## Interactions and regulation (reference wiring, genes placed by orthology)
- 126808531 [MAN1B] is linked to 126810410 [MAN1A_C] (relation type not given).
- 126810410 [MAN1A_C] is linked to 126816355 [MGAT1] (relation type not given).
- 126819755 [glycoprotein 3-alpha-L-fucosyltransferase]/126823520 [glycoprotein 3-alpha-L-fucosyltransferase] is linked to 126816848 [HEXA_B]/126817445 [HEXA_B]/126817450 [HEXA_B] (relation type not given).

## Other genes on the map
- 126816848: beta-hexosaminidase subunit beta isoform X1 [K12373; EC 3.2.1.52]
- 126817445: beta-hexosaminidase subunit alpha isoform X1 [K12373; EC 3.2.1.52]
- 126817450: beta-hexosaminidase subunit beta [K12373; EC 3.2.1.52]
